Organism: Klebsiella terrigena. Proteins placed by automatic annotation (unreviewed entries).

Sub-pathway: 1,4-dihydroxy-2-naphthoate from chorismate
Step 1 of 7: isochorismate synthase (EC 5.4.4.2). Genes: menF (NCTC9997_01967, A0A7Z9CRS6)
  chorismate = isochorismate [RHEA:18985]
Step 2 of 7: 2-succinyl-5-enolpyruvyl-6-hydroxy-3-cyclohexene-1-carboxylic-acid synthase (EC 2.2.1.9). Genes: menD (NCTC9997_01968, A0A7Z9CRS5)
  isochorismate + 2-oxoglutarate + H(+) = 5-enolpyruvoyl-6-hydroxy-2-succinyl-cyclohex-3-ene-1-carboxylate + CO2 [RHEA:25593]
Step 3 of 7: 2-succinyl-6-hydroxy-2,4-cyclohexadiene-1-carboxylate synthase (EC 4.2.99.20). Genes: menH (NCTC9997_01969, A0A6D1S850)
  5-enolpyruvoyl-6-hydroxy-2-succinyl-cyclohex-3-ene-1-carboxylate = (1R,6R)-6-hydroxy-2-succinyl-cyclohexa-2,4-diene-1-carboxylate + pyruvate [RHEA:25597]
Step 4 of 7: o-succinylbenzoate synthase (EC 4.2.1.113). Genes: menC (NCTC9997_01971, A0A6D1S2S0)
  (1R,6R)-6-hydroxy-2-succinyl-cyclohexa-2,4-diene-1-carboxylate = 2-succinylbenzoate + H2O [RHEA:10196]
Step 6 of 7: 1,4-dihydroxy-2-naphthoyl-CoA synthase (EC 4.1.3.36). Genes: menB (NCTC9997_01970, A0A1V2BQV4)
  2-succinylbenzoyl-CoA + H(+) = 1,4-dihydroxy-2-naphthoyl-CoA + H2O [RHEA:26562]
Step 7 of 7: 1,4-dihydroxy-2-naphthoyl-CoA hydrolase (EC 3.1.2.28). Genes: ydiI (NCTC9997_02622, A0A7Z8Z9M2)
  1,4-dihydroxy-2-naphthoyl-CoA + H2O = 1,4-dihydroxy-2-naphthoate + CoA + H(+) [RHEA:26309]

Pathway: 1,4-dihydroxy-2-naphthoate biosynthesis (quinol/quinone metabolism) in Klebsiella terrigena.
